Organism: Tripterygium wilfordii
Source: MapMan bin assignment (PLAZA 5.0)

Elicitor peptide precursor (3):
TWI60G0082, TWI74G0307, TWI77G0698

Pep-elicitor peptide receptor kinase (3):
TWI12G0471, TWI39G1249, TWI23G0691

MapMan bin: External stimuli response > damage
Identifier: 26.8
Parent bin: External stimuli response
Child terms with annotated genes: External stimuli response > damage > elicitor peptide precursor (proPEP) (3); External stimuli response > damage > Pep-elicitor peptide receptor kinase (PEPR) (3)
